Organism: Chloroflexus islandicus. Proteins placed by automatic annotation (unreviewed entries).

Sub-pathway: glycerone phosphate from L-rhamnose
Step 1 of 3: L-rhamnose isomerase (EC 5.3.1.14). Genes: rhaA (A6A03_11240, A0A178MFX8)
  L-rhamnopyranose = L-rhamnulose [RHEA:23160]

Pathway: L-rhamnose degradation (carbohydrate degradation) in Chloroflexus islandicus.
